RNA biosynthesis > RNA polymerase II-dependent transcription > transcription initiation > TFIIe basal transcription factor heterodimer
Oryza sativa Japonica Group, MapMan bin assignment (MapMan store resource 541)

Identifier: 15.3.3.3
Parent bin: RNA biosynthesis > RNA polymerase II-dependent transcription > transcription initiation
Child terms with annotated genes: RNA biosynthesis > RNA polymerase II-dependent transcription > transcription initiation > TFIIe basal transcription factor heterodimer > subunit alpha (5); RNA biosynthesis > RNA polymerase II-dependent transcription > transcription initiation > TFIIe basal transcription factor heterodimer > subunit beta (1)

RNA biosynthesis > RNA polymerase II-dependent transcription > transcription initiation > TFIIe basal transcription factor heterodimer > subunit alpha (5):
- LOC107277854 (uncharacterized LOC107277854)
- LOC107278090 (uncharacterized LOC107278090)
- LOC4345330 (uncharacterized LOC4345330)
- LOC4349720 (transcription initiation factor IIE subunit alpha)
- LOC9270379 (uncharacterized LOC9270379)

RNA biosynthesis > RNA polymerase II-dependent transcription > transcription initiation > TFIIe basal transcription factor heterodimer > subunit beta (1):
LOC4348554
